UDP-alpha-D-xylose biosynthesis in Beijerinckia indica subsp. indica ATCC 9039

Class: Nucleotide-sugar biosynthesis. Proteins placed by automatic annotation (unreviewed entries).

Other members. Genes: Bind_0024 (B2IAY3)
